Amino sugar and nucleotide sugar metabolism - Schaalia sp. 19OD2882
KEGG pathway sacq00520
Organism: Schaalia sp. 19OD2882
Derived from the reference map by orthology, which does not show that the pathway is active here.
Only part of this genome's gene assignments is listed here.
Class: Metabolism > Glycan biosynthesis and metabolism

Reactions
  UDP-glucose <=> UDP-alpha-D-galactose (R00291, EC 5.1.3.2). Catalysed by UDP-glucose 4-epimerase: galE (I6B53_03935).
